Beta-alanine metabolism in Eggerthella lenta CC86D54
Subsystem of AGORA2 Eggerthella lenta CC86D54, a genome-scale metabolic model of Eggerthella lenta CC86D54, version 2.01. It holds 6 reactions and 10 genes.

1. Aminobutyraldehyde Dehydrogenase (ABUTD), EC 1.2.1.-, 1.2.1.19, 1.2.1.3
   4-Aminobutanal + Water + Nicotinamide adenine dinucleotide => 4-Aminobutanoate + 2 proton + Nicotinamide adenine dinucleotide - reduced  (cytosol)
   Genes: (Eggerthella_lenta_CC86D54.CDS.2755 or Eggerthella_lenta_CC86D54.CDS.2755_CDS) or (Eggerthella_lenta_CC86D54.CDS.1574 or Eggerthella_lenta_CC86D54.CDS.1574_CDS)

2. 4-Aminobutyraldehyde:nad[c]+ oxidoreductase (ABUTR), EC 1.2.1.3
   4-Aminobutanal + Water + Nicotinamide adenine dinucleotide phosphate <=> 4-Aminobutanoate + 2 proton + Nicotinamide adenine dinucleotide phosphate - reduced  (cytosol)
   Genes: Eggerthella_lenta_CC86D54.CDS.2755 or Eggerthella_lenta_CC86D54.CDS.2755_CDS

3. Aspartate 1-Decarboxylase (ASP1DC), EC 4.1.1.11, 4.1.1.15
   L-aspartate + proton => beta-alanine + Carbon dioxide  (cytosol)
   Genes: Eggerthella_lenta_CC86D54.CDS.2820 or Eggerthella_lenta_CC86D54.CDS.2820_CDS

4. N-Acetyl-beta-alanine amidohydrolase (NABALAAH)
   Water + N-Acetyl-beta-alanine <=> Acetate + beta-alanine  (cytosol)
   Genes: Eggerthella_lenta_CC86D54.CDS.101 or Eggerthella_lenta_CC86D54.CDS.101_CDS

5. beta-Alanyl-CoA cmmonia-lyase (BACOAAL)
   beta-Alanyl-CoA <=> proton + Ammonium + acryloyl-CoA(4-)  (cytosol)
   Genes: Eggerthella_lenta_CC86D54.CDS.1354 or Eggerthella_lenta_CC86D54.CDS.1354_CDS

6. Beta-Aminopropion Aldehyde:NAD+ Oxidoreductase (BAMPPALDOX)
   beta-Aminopropion aldehyde + Water + Nicotinamide adenine dinucleotide => beta-alanine + 2 proton + Nicotinamide adenine dinucleotide - reduced  (cytosol)
   Genes: Eggerthella_lenta_CC86D54.CDS.2755 or Eggerthella_lenta_CC86D54.CDS.2755_CDS